Peptidoglycan biosynthesis in Phytopseudomonas flavescens

Class: Cell wall biogenesis. Proteins placed by automatic annotation (unreviewed entries).

Member: D-alanine--D-alanine ligase (EC 6.3.2.4). Genes: ddl (FHR27_005227, A0A7Y9XS92)
  2 D-alanine + ATP = D-alanyl-D-alanine + ADP + phosphate + H(+) [RHEA:11224]
Member: UDP-N-acetylmuramate dehydrogenase (EC 1.3.1.98). Genes: murB (FHR27_002179, A0A7Y9XP19)
  UDP-N-acetyl-alpha-D-muramate + NADP(+) = UDP-N-acetyl-3-O-(1-carboxyvinyl)-alpha-D-glucosamine + NADPH + H(+) [RHEA:12248]
Member: glutamate racemase (EC 5.1.1.3). Genes: murI (FHR27_003103, A0A7Y9XN85)
  L-glutamate = D-glutamate [RHEA:12813]
Member: UDP-N-acetylmuramoyl-L-alanine--D-glutamate ligase (EC 6.3.2.9). Genes: murD (FHR27_005223, A0A7Z0BTU3)
  UDP-N-acetyl-alpha-D-muramoyl-L-alanine + D-glutamate + ATP = UDP-N-acetyl-alpha-D-muramoyl-L-alanyl-D-glutamate + ADP + phosphate + H(+) [RHEA:16429]
Member: UDP-N-acetylglucosamine 1-carboxyvinyltransferase (EC 2.5.1.7). Genes: murA (FHR27_005120, A0A7Y9XS60)
  phosphoenolpyruvate + UDP-N-acetyl-alpha-D-glucosamine = UDP-N-acetyl-3-O-(1-carboxyvinyl)-alpha-D-glucosamine + phosphate [RHEA:18681]
Member: UDP-N-acetylmuramate--L-alanine ligase (EC 6.3.2.8). Genes: murC (FHR27_005226, A0A7Y9XS95)
  UDP-N-acetyl-alpha-D-muramate + L-alanine + ATP = UDP-N-acetyl-alpha-D-muramoyl-L-alanine + ADP + phosphate + H(+) [RHEA:23372]
Member: UDP-N-acetylmuramoyl-L-alanyl-D-glutamate--2,6-diaminopimelate ligase (EC 6.3.2.13). Genes: murE (FHR27_005220, A0A7Z0BRY9)
  UDP-N-acetyl-alpha-D-muramoyl-L-alanyl-D-glutamate + meso-2,6-diaminopimelate + ATP = UDP-N-acetyl-alpha-D-muramoyl-L-alanyl-gamma-D-glutamyl-meso-2,6-diaminopimelate + ADP + phosphate + H(+) [RHEA:23676]
Member: peptidoglycan glycosyltransferase (EC 2.4.99.28). Genes: mrdB (FHR27_005166, A0A7Y9XS57), mtgA (FHR27_003969, A0A7Y9XSC6), ftsW (FHR27_005224, A0A7Y9XUT8), FHR27_003183 (A0A7Z0BRT3), FHR27_004681 (A0A7Z0BTB5)
  [GlcNAc-(1->4)-Mur2Ac(oyl-L-Ala-gamma-D-Glu-L-Lys-D-Ala-D-Ala)](n)-di-trans,octa-cis-undecaprenyl diphosphate + beta-D-GlcNAc-(1->4)-Mur2Ac(oyl-L-Ala-gamma-D-Glu-L-Lys-D-Ala-D-Ala)-di-trans,octa-cis-undecaprenyl diphosphate = [GlcNAc-(1->4)-Mur2Ac(oyl-L-Ala-gamma-D-Glu-L-Lys-D-Ala-D-Ala)](n+1)-di-trans,octa-cis-undecaprenyl diphosphate + di-trans,octa-cis-undecaprenyl diphosphate + H(+) [RHEA:23708]
Member: UDP-N-acetylmuramoyl-tripeptide--D-alanyl-D-alanine ligase (EC 6.3.2.10). Genes: murF (FHR27_005221, A0A7Z0BTU2)
  D-alanyl-D-alanine + UDP-N-acetyl-alpha-D-muramoyl-L-alanyl-gamma-D-glutamyl-meso-2,6-diaminopimelate + ATP = UDP-N-acetyl-alpha-D-muramoyl-L-alanyl-gamma-D-glutamyl-meso-2,6-diaminopimeloyl-D-alanyl-D-alanine + ADP + phosphate + H(+) [RHEA:28374]
Member: phospho-N-acetylmuramoyl-pentapeptide-transferase (EC 2.7.8.13). Genes: mraY (FHR27_005222, A0A7Z0BR96)
  UDP-N-acetyl-alpha-D-muramoyl-L-alanyl-gamma-D-glutamyl-meso-2,6-diaminopimeloyl-D-alanyl-D-alanine + di-trans,octa-cis-undecaprenyl phosphate = di-trans,octa-cis-undecaprenyl diphospho-N-acetyl-alpha-D-muramoyl-L-alanyl-D-glutamyl-meso-2,6-diaminopimeloyl-D-alanyl-D-alanine + UMP [RHEA:28386]
Member: undecaprenyldiphospho-muramoylpentapeptide beta-N-acetylglucosaminyltransferase (EC 2.4.1.227). Genes: murG (FHR27_005225, A0A7Y9XSC7)
  di-trans,octa-cis-undecaprenyl diphospho-N-acetyl-alpha-D-muramoyl-L-alanyl-D-glutamyl-meso-2,6-diaminopimeloyl-D-alanyl-D-alanine + UDP-N-acetyl-alpha-D-glucosamine = di-trans,octa-cis-undecaprenyl diphospho-[N-acetyl-alpha-D-glucosaminyl-(1->4)]-N-acetyl-alpha-D-muramoyl-L-alanyl-D-glutamyl-meso-2,6-diaminopimeloyl-D-alanyl-D-alanine + UDP + H(+) [RHEA:31227]
Other members. Genes: FHR27_002607 (A0A7Y9XPY4), FHR27_004033 (A0A7Y9XPZ6), murJ (FHR27_003357, A0A7Y9XRC1), mrdA (FHR27_005165, A0A7Y9XS89), FHR27_005169 (A0A7Y9XUM7), FHR27_001139 (A0A7Z0BP60), FHR27_000618 (A0A7Z0BPD5), ftsI (FHR27_005219, A0A7Z0BT11)
